Organism: Cupriavidus cauae. Proteins placed by automatic annotation (unreviewed entries).

Sub-pathway: S-adenosyl-L-methionine from L-methionine
Step 1 of 1: methionine adenosyltransferase (EC 2.5.1.6). Genes: metK (F1599_08505, A0A5M8AZM5)
  L-methionine + ATP + H2O = S-adenosyl-L-methionine + phosphate + diphosphate [RHEA:21080]

Pathway: S-adenosyl-L-methionine biosynthesis (amino-acid biosynthesis) in Cupriavidus cauae.
